A KEGG organism pathway
Organism: Dietzia kunjamensis (Prokaryotes > Bacteria > Actinomycetota > Dietzia)
Genes are placed on KEGG's reference pathway by orthology. The organism may not use every step.

## Genes
- NHB83_13395: Ku protein [K10979]
- NHB83_13430: ATP-dependent DNA ligase [K01971; EC 6.5.1.1]

This pathway is Non-homologous end-joining - Dietzia kunjamensis.
KEGG pathway dkn03450
Class: Genetic Information Processing > Replication and repair

Nonhomologous end joining (NHEJ) eliminates DNA double-strand breaks (DSBs) by direct ligation. NHEJ involves binding of the KU heterodimer to double-stranded DNA ends, recruitment of DNA-PKcs (MRX complex in yeast), processing of ends, and recruitment of the DNA ligase IV (LIG4)-XRCC4 complex, which brings about ligation. A recent study shows that bacteria accomplish NHEJ using just two proteins (Ku and DNA ligase), whereas eukaryotes require many factors. NHEJ repairs DSBs at all stages of the cell cycle, bringing about the ligation of two DNA DSBs without the need for sequence homology, and so is error-prone.
